Organism: Methanolacinia petrolearia DSM 11571, genome GCF_000147875.1 (Euryarchaeota); 14 of 21 orthologous groups of one pathway present.

- SUI1, Translation initiation factor 1 (eIF-1/SUI1) (COG0023): MPET_RS09220 (WP_013329751.1, 101 aa)
- Efp, Translation elongation factor P (EF-P)/translation initiation factor 5A (eIF-5A) (COG0231): MPET_RS06325 (WP_013329184.1, 126 aa)
- InfA, Translation initiation factor IF-1 (COG0361): MPET_RS02710 (WP_013328487.1, 105 aa)
- FusA, Translation elongation factor EF-G, a GTPase (COG0480): MPET_RS03060 (WP_013328555.1, 731 aa)
- InfB, Translation initiation factor IF-2, a GTPase (COG0532): MPET_RS10945 (WP_013330094.1, 604 aa)
- SUI2, Translation initiation factor 2, alpha subunit (eIF-2alpha) (COG1093): MPET_RS08965 (WP_013329701.1, 262 aa)
- GCD2, Translation initiation factor 2B subunit, eIF-2B alpha/beta/delta family (COG1184): MPET_RS02575 (WP_013328459.1, 309 aa)
- eRF1, Peptide chain release factor 1 (eRF1) (COG1503): MPET_RS03100 (WP_013328563.1, 423 aa), MPET_RS13375 (WP_013330568.1, 320 aa)
- GCD7, Translation initiation factor 2, beta subunit (eIF-2beta)/eIF-5 N-terminal domain (COG1601): MPET_RS02965 (WP_013328536.1, 205 aa)
- TIF6, Translation initiation factor 6 (eIF-6) (COG1976): MPET_RS09355 (WP_013329779.1, 218 aa)
- EFB1, Translation elongation factor EF-1beta (COG2092): MPET_RS00845 (WP_013328122.1, 86 aa)
- SelB, Selenocysteine-specific translation elongation factor SelB (COG3276): MPET_RS03895 (WP_013328717.1, 319 aa)
- TEF1, Translation elongation factor EF-1alpha (GTPase) (COG5256): MPET_RS03505 (WP_013328646.1, 425 aa)
- GCD11, Translation initiation factor 2, gamma subunit (eIF-2gamma, GTPase) (COG5257): MPET_RS00455 (WP_013328049.1, 411 aa)
Not found in this genome: TufA (COG0050), Pth (COG0193), PrfA (COG0216), Tsf (COG0264), InfC (COG0290), PrfB (COG1186), PrfC (COG4108)

Pathway or system: Translation factors.
